Escherichia coli Nissle 1917: enzymatic reactions outside pathways, EC 1.5

Source: ECOL316435-WGSCyc

Reactions:
- 10-formyldihydrofolate + NADH + H+ <=> 10-formyl-tetrahydrofolate + NAD+ (EC 1.5.1.34; RXN-13909)
   enzyme: Oxygen-insensitive NAD(P)H nitroreductase, encoded by GNBM-1663
- FMNH2 + NAD(P)+ <=> FMN + NAD(P)H + 2 H+ (EC 1.5.1.39; FMNREDUCT-RXN)
   enzyme: FMN reductase, encoded by GNBM-2018
   enzyme: NAD(P)H-flavin oxidoreductase, encoded by GNBM-4458
   enzyme: NAD(P)H-flavin reductase, encoded by GNBM-3653
- pyrroline-hydroxy-carboxylate + NAD(P)+ + 2 H2O <=> 4-hydroxy-L-glutamate + NAD(P)H + H+ (EC 1.5.1.12; RXN-14050)
   enzyme: Transcriptional repressor of PutA and PutP / Proline dehydrogenase, encoded by GNBM-2080
- pyrroline-hydroxy-carboxylate + NAD+ + 2 H2O <=> H+ + erythro-4-hydroxy-L-glutamate + NADH (EC 1.5.1.12; HYDROXYPYRROLINEDEH-RXN)
   enzyme: Transcriptional repressor of PutA and PutP / Proline dehydrogenase, encoded by GNBM-2080
- L-proline + an oxidized electron acceptor <=> (S)-1-pyrroline-5-carboxylate + a reduced electron acceptor + H+ (EC 1.5.99.8; RXN-821)
   enzyme: Transcriptional repressor of PutA and PutP / Proline dehydrogenase, encoded by GNBM-2080
- an N-methyl L-amino acid + oxygen + H2O <=> an L-amino acid + formaldehyde + hydrogen peroxide (EC 1.5.3.2; N-METHYL-L-AMINO-ACID-OXIDASE-RXN)
   enzyme: N-methyl-L-amino-acid oxidase, encoded by GNBM-3939
- (S)-1-pyrroline-5-carboxylate + NAD(P)+ + 2 H2O <=> L-glutamate + NAD(P)H + H+ (EC 1.5.1.12; RXN-11632)
   enzyme: Transcriptional repressor of PutA and PutP / Proline dehydrogenase, encoded by GNBM-2080
- a 5,6,7,8-tetrahydropteridine + NAD(P)+ <=> a 6,7-dihydropteridine + NAD(P)H + H+ (EC 1.5.1.34; 1.5.1.34-RXN)
   enzyme: Oxygen-insensitive NAD(P)H nitroreductase, encoded by GNBM-1663
   enzyme: Oxygen-insensitive NADPH nitroreductase, encoded by GNBM-1932
- reduced riboflavin + NADP+ <=> 2 H+ + riboflavin + NADPH (EC 1.5.1.30; NADPH-DEHYDROGENASE-FLAVIN-RXN)
   enzyme: NAD(P)H-flavin oxidoreductase, encoded by GNBM-4458
   enzyme: NAD(P)H-flavin reductase, encoded by GNBM-3653
   enzyme: FMN reductase, encoded by GNBM-2018
   enzyme: Flavin reductase, encoded by GNBM-3433
